# Nutrient uptake > transition metal homeostasis > transport > iron/zinc cation transporter (Fe/Zn-CDF)

Organism: Glycine max
Source: MapMan bin assignment (MapMan store resource 533)

Genes assigned to this bin (2):
- LOC100811927 (metal tolerance protein 2)
- LOC100796505 (metal tolerance protein 2)

Identifier: 25.4.4.3
Parent bin: Nutrient uptake > transition metal homeostasis > transport
